AGORA2 Bifidobacterium animalis subsp animalis ATCC 27672, a genome-scale metabolic model of Bifidobacterium animalis subsp animalis ATCC 27672: subsystems with one or two reactions

1. Alanyl Aminopeptidase (Cys-Gly), EC 3.4.11.1, 3.4.11.2, 3.4.11.23, 3.4.13.-, 3.4.13.18
   L-cysteinylglycine + Water → L-cysteine + Glycine  (cytosol)
   Genes: BAAA27672_RS07450 or BAAA27672_RS06525
2. Gamma-glutamyltransferase, EC 2.3.2.2
   L-cysteinylglycine + L-glutamate → Reduced glutathione + Water  (cytosol)
Subsystem: Glutathione metabolism

1. biotin-carboxyl-carrier-protein:carbon-dioxide ligase (ADP-forming)
   Holocarboxylase (biotin covalent bound to Lys residue of apoC) + ATP + Bicarbonate → ADP + Carboxybiotin-carboxyl-carrier protein + proton + hydrogenphosphate  (cytosol)
   Genes: BAAA27672_RS01745 and unknown genes and BAAA27672_RS01745
Subsystem: Biotin metabolism

1. 4-carboxymuconolactone decarboxylase, EC 4.1.1.44
   2-Carboxy-2,5-dihydro-5-oxofuran-2-acetate + proton → 5-Oxo-4,5-dihydrofuran-2-acetate + Carbon dioxide  (cytosol)
   Genes: BAAA27672_RS03830
Subsystem: Benzoate degradation

1. Coproporphyrinogen Oxidase (O2 Required), EC 1.3.3.3
   Coproporphyrinogen III + 2 proton + O2 → 2 Carbon dioxide + 2 Water + Protoporphyrinogen IX  (cytosol)
   Genes: BAAA27672_RS03985
Subsystem: Heme synthesis

1. DUTP Diphosphatase, EC 3.6.1.-, 3.6.1.23, 3.6.1.9
   dUTP + Water → dUMP + proton + Diphosphate  (cytosol)
   Genes: BAAA27672_RS04905
Subsystem: Pyrimidine catabolism

1. Glucose-1-Phosphate Thymidylyltransferase, EC 2.7.7.24
   dTTP + D-Glucose 1-phosphate + proton → dTDP-glucose(2-) + Diphosphate  (cytosol)
   Genes: BAAA27672_RS06760
2. DTDPglucose 4, 6-Dehydratase, EC 4.2.1.46
   dTDP-glucose(2-) → dTDP-4-dehydro-6-deoxy-alpha-D-glucose(2-) + Water  (cytosol)
   Genes: BAAA27672_RS06770
Subsystem: Nucleotide sugar metabolism

1. Glutamyl-tRNA synthetase, EC 6.1.1.17
   ATP + L-glutamate + tRNA (Glu) → AMP + L-Glutamyl-tRNA(Glu) + Diphosphate  (cytosol)
   Genes: BAAA27672_RS01355
Subsystem: tRNA Charging

1. GTP Cyclohydrolase I, EC 3.5.4.16
   GTP + Water → 7,8-dihydroneopterin 3-triphosphate(4-) + Formate + proton  (cytosol)
Subsystem: Tetrahydrobiopterin metabolism

1. Carboxylic Acid Dissociation, EC 4.2.1.1
   Carbon dioxide + Water ⇌ proton + Bicarbonate  (cytosol)
   Genes: BAAA27672_RS00425
Subsystem: Miscellaneous

1. Malonyl Coenzyme A-Acp Transacylase, EC 2.3.1.85
   acyl carrier protein + Malonyl-CoA ⇌ Coenzyme A + Malonyl-[acyl-carrier protein]  (cytosol)
Subsystem: Fatty acid oxidation

1. Phosphoglycolate Phosphatase, EC 3.1.3.18
   2-phosphonatoglycolate(3-) + Water → glycolate + hydrogenphosphate  (cytosol)
   Genes: BAAA27672_RS03530
Subsystem: Glyoxylate and dicarboxylate metabolism

1. Inorganic Diphosphatase, EC 3.6.1.1
   Water + Diphosphate → proton + 2 hydrogenphosphate  (cytosol)
   Genes: BAAA27672_RS07190
Subsystem: Oxidative phosphorylation

1. RE1944, EC 2.3.1.65
   ATP + Lipoate ⇌ lipoyl-AMP(1-) + Diphosphate  (cytosol)
   Genes: BAAA27672_RS06680
Subsystem: Lipoate metabolism

1. (S,S)-Butane-2,3-diol:NAD+ oxidoreductase, EC 1.1.1.76
   (S,S)-2,3-Butanediol + Nicotinamide adenine dinucleotide ⇌ (S)-Acetoin + proton + Nicotinamide adenine dinucleotide - reduced  (cytosol)
   Genes: BAAA27672_RS03145
Subsystem: Butanoate metabolism

1. hydrogen peroxide reductase (thioredoxin), EC 1.11.1.7
   Hydrogen peroxide + Reduced thioredoxin → 2 Water + Oxidized thioredoxin  (cytosol)
   Genes: BAAA27672_RS06725
Subsystem: ROS detoxification

1. Peptide-methionine thioredoxin-disulfide S-oxidoreductase
   Water + Peptide-L-methionine + Oxidized thioredoxin ⇌ Peptide-L-methionine (R)-S-oxide + Reduced thioredoxin  (cytosol)
   Genes: BAAA27672_RS04670
Subsystem: Others

1. Thioredoxin reductase (EC 1.8.1.9)
   proton + Nicotinamide adenine dinucleotide phosphate - reduced + Oxidized thioredoxin ⇌ Nicotinamide adenine dinucleotide phosphate + Reduced thioredoxin  (cytosol)
   Genes: BAAA27672_RS00170
Subsystem: Sulfur metabolism

1. Isocitrate:NADP+ Oxidoreductase (Decarboxylating) Ec:1.1.1.42
   Isocitrate + Nicotinamide adenine dinucleotide phosphate ⇌ oxalatosuccinate(3-) + proton + Nicotinamide adenine dinucleotide phosphate - reduced  (cytosol)
   Genes: BAAA27672_RS03350
2. Oxalosuccinate:NADP+ Oxidoreductase (Decarboxylating) Ec:1.1.1.42
   oxalatosuccinate(3-) + proton → 2-Oxoglutarate + Carbon dioxide  (cytosol)
   Genes: BAAA27672_RS03350
Subsystem: Unassigned